# Neuroactive ligand signaling - Perognathus longimembris pacificus (Pacific pocket mouse)
KEGG pathway plop04082
Organism: Perognathus longimembris pacificus (Pacific pocket mouse) (Eukaryotes > Animals > Mammals > Rodents)
Genes are placed on KEGG's reference pathway by orthology. The organism may not use every step.
Class: Environmental Information Processing > Signaling molecules and interaction

## Interactions and regulation (reference wiring, genes placed by orthology)
  L-Glutamate is linked to Grm1/Grm5, Grm2 group (Grm2, Grm3, Grm4, Grm6, Grm7, Grm8), Grin3a group (Grin3a, Grin3b, Grin1, Grin2a, Grin2b, Grin2c, Grin2d), Gria1 group (Gria1, Gria2, Gria3, Gria4), Grik1 group (Grik1, Grik2, Grik3, Grik4, Grik5) and Slc1a1 group (Slc1a1, Slc1a2, Slc1a3, Slc1a6, Slc1a7) (relation type not given).
  Grm1/Grm5 activates Gnaq and 125352423 [GNAS]/125353923 [GNAS].
  Gnaq activates Plcb2 group (Plcb2, Plcb4, Plcb1, Plcb3).
  Plcb2 group is linked to Prkca/Prkcb/Prkcg via Diacylglycerol.
  125352423 [GNAS]/125353923 [GNAS] activates Adcy1 group (Adcy1, Adcy2, Adcy3, Adcy5, Adcy6, Adcy7, Adcy8, Adcy9, Adcy4, 125345042 [ADCY4]).
  Adcy1 group is linked to Prkaca/Prkacb via 3',5'-Cyclic AMP.
  Grm2 group activates Gnb5 group (Gnb5, Gnai2, Gnai1, Gnai3, Gnao1, Gnb1, Gnb2, Gng3, Gng4, Gng5, Gng7, Gng10, Gng11, Gngt1, Gngt2, Gng13, Gng2, Gng12, Gnb4, Gng8, 125354342 [GNB1], 125365739 [GNG5], 125347860 [GNG10], 125364853 [GNG10], 125365699 [GNG10], 125366881 [GNG10]).
  Gnb5 group inhibits Adcy2 group (Adcy1, Adcy2, Adcy3, Adcy5, Adcy6, Adcy7, Adcy8, Adcy9, Adcy4, Gabrr3, Gabrr2, Gabrr1, 125345042 [ADCY4]).
  Calcium cation/Sodium cation is linked to Grin3a group (relation type not given).
  Sodium cation is linked to Gria1 group (relation type not given).
  L-Adrenaline/L-Noradrenaline is linked to Adra1d/Adra1b/Adra1a, Adrb1/Adrb2, Adra2a group (Adra2a, Adra2b, Adra2c, 125345209 [ADRA2B], 125345077 [ADRA2C]) and Slc6a2 (relation type not given).
  Adra1d/Adra1b/Adra1a activates Gna11/Gnaq.
  Gna11/Gnaq activates Plcb2 group.
  Adra2a group activates Gnb5 group.
  Gnb5 group inhibits Adcy1 group.
  Adrb1/Adrb2 activates 125352423 [GNAS]/125353923 [GNAS].
  L-Adrenaline/L-Noradrenaline is linked to Slc18a1/Slc18a2 (relation type not given).
  Sodium cation/Calcium cation is linked to Grik1 group (relation type not given).
  L-Glutamate is linked to Slc17a7/Slc17a8/Slc17a6 (relation type not given).
  Histamine is linked to Hrh1, Hrh2 and Hrh3 (relation type not given).
  Hrh3 activates Gnb5 group.
  Hrh2 activates 125352423 [GNAS]/125353923 [GNAS].
  Hrh1 activates Gna11/Gnaq.
  Histamine is linked to Slc18a1/Slc18a2 (relation type not given).
  4-Aminobutanoate is linked to Gabbr2/Gabbr1, Gabrr3 group (Gabrr3, Gabrr2, Gabrr1, Gabra6, Gabra1, Gabra3, Gabra4, Gabra2, Gabra5, Gabrb2, Gabrb1, Gabrb3, Gabrd, Gabre, Gabrg2, Gabrg1, Gabrg3, Gabrp, Gabrq) and Slc6a1/Slc6a11/Slc6a13 (relation type not given).
  Gabbr2/Gabbr1 activates Gnb5 group.
  Glycine is linked to Glra1/Glrb/Glra3 and Slc6a9/Slc6a5 (relation type not given).
  Cl- is linked to Glra1/Glrb/Glra3 (relation type not given).
  4-Aminobutanoate is linked to Slc32a1 (relation type not given).
  ATP/ADP/UTP is linked to P2ry1 group (P2ry1, P2ry2, P2ry4, P2ry6) (relation type not given).
  P2ry1 group activates Gna11/Gnaq.
  Acetylcholine is linked to Chrm1/Chrm3/Chrm5, Chrm2/Chrm4 and Chrna3 group (Chrna3, Chrna7, Chrnb2, Chrnb4, Chrna6, 125368240 [CHRNA3], 125353959 [CHRNA4], 125353963 [CHRNA4]) (relation type not given).
  Chrm2/Chrm4 activates Gnb5 group.
  Chrm1/Chrm3/Chrm5 activates Gna11/Gnaq.
  Glycine is linked to Slc32a1 (relation type not given).
  ADP/UDP-glucose is linked to 125342553 [P2RY13]/125342549 [P2RY12]/125342551 [P2RY14] (relation type not given).
  125342553 [P2RY13]/125342549 [P2RY12]/125342551 [P2RY14] activates Gnb5 group.
  ATP is linked to P2rx2 group (P2rx2, P2rx1, P2rx3, P2rx4, P2rx5, P2rx6) (relation type not given).
  ATP is linked to Adora1 (relation type not given).
  Adora1 activates 125352423 [GNAS]/125353923 [GNAS].
  Adenosine is linked to Adora2a/Adora2b (relation type not given).
  Adora2a/Adora2b activates Gnb5 group.
  Sodium cation/Calcium cation is linked to P2rx2 group (relation type not given).
  Ache is linked to Chat via Choline.
  Chat is linked to Slc18a3 via Acetylcholine.
  Sodium cation/Calcium cation is linked to Chrna3 group (relation type not given).
  Pomc activates Mc3r/Mc4r.
  Mc3r/Mc4r activates 125352423 [GNAS]/125353923 [GNAS].
  Dopamine is linked to Drd1, Drd5, Drd2/Drd3/Drd4 and Slc6a3 (relation type not given).
  Drd1 activates Gnaq.
  Drd2/Drd3/Drd4 activates Gnb5 group.
  Gnb5 group inhibits Adcy5.
  Drd5 activates Gnal/125352423 [GNAS]/125353923 [GNAS].
  Gnal/125352423 [GNAS]/125353923 [GNAS] activates Adcy5.
  Adcy5 is linked to Prkaca/Prkacb via 3',5'-Cyclic AMP.
  Dopamine is linked to Slc18a1/Slc18a2 (relation type not given).
  Agrp inhibits Mc3r/Mc4r.
  Pomc activates Ogfr group (Ogfr, Ogfrl1, Oprd1, Oprk1, Oprl1, Oprm1).
  Ogfr group activates Gnb5 group.
  Pdyn activates Ogfr group.
  Tac4/Tac1 activates Tacr1.
  Tacr1 activates Gna11/Gnaq.
  Serotonin is linked to Htr2c/Htr2a/Htr2b, Htr4/Htr6/Htr7, Htr1f group (Htr1f, Htr1d, Htr1b, Htr1e, Htr1a, Htr5a, 125344378 [HTR5], 125349362 [HTR5], 125351115 [HTR5], 125357900 [HTR5], 125364517 [HTR5], 125367572 [HTR5], 125368373 [HTR5]), Htr3b/Htr3a and Slc6a4 (relation type not given).
  Htr1f group activates Gnb5 group.
  Htr4/Htr6/Htr7 activates 125352423 [GNAS]/125353923 [GNAS].
  Htr2c/Htr2a/Htr2b activates Gna11/Gnaq.
  Tac1 activates Tacr2.
  Tacr2 activates Gna11/Gnaq.
  Tac3 activates Tacr3.
  Tacr3 activates Gna11/Gnaq.
  Sodium cation is linked to Htr3b/Htr3a (relation type not given).
  Serotonin is linked to Slc18a1/Slc18a2 (relation type not given).

## Genes
  Chat (125345031): choline O-acetyltransferase [K00623; EC 2.3.1.6]
  Ache (125367790): acetylcholinesterase [K01049; EC 3.1.1.7]
  Prkca (125366443): LOW QUALITY PROTEIN: protein kinase C alpha type [K02677; EC 2.7.11.13]
  Chrm1 (125361709): muscarinic acetylcholine receptor M1 [K04129]
  Chrm2 (125345881): muscarinic acetylcholine receptor M2 [K04130]
  Chrm3 (125367130): LOW QUALITY PROTEIN: muscarinic acetylcholine receptor M3 [K04131]
  Chrm4 (125361214): muscarinic acetylcholine receptor M4 [K04132]
  Chrm5 (125340754): muscarinic acetylcholine receptor M5 [K04133]
  Adra1a (125339611): alpha-1A adrenergic receptor isoform X1 [K04135]
  Adra1b (125341903): alpha-1B adrenergic receptor [K04136]
  Adra1d (125353292): alpha-1D adrenergic receptor [K04137]
  Adra2a (125342700): alpha-2A adrenergic receptor [K04138]
  125345209: alpha-2B adrenergic receptor-like [K04139]
  Adra2b (125356059): alpha-2B adrenergic receptor [K04139]
  125345077: LOW QUALITY PROTEIN: alpha-2C adrenergic receptor-like [K04140]
  Adra2c (125364710): alpha-2C adrenergic receptor [K04140]
  Adrb1 (125342658): beta-1 adrenergic receptor [K04141]
  Adrb2 (125340074): beta-2 adrenergic receptor [K04142]
  Drd1 (125342066): D(1A) dopamine receptor [K04144]
  Drd2 (125348042): D(2) dopamine receptor isoform X1 [K04145]
  Drd3 (125351292): LOW QUALITY PROTEIN: D(3) dopamine receptor [K04146]
  Drd4 (125361203): D(4) dopamine receptor [K04147]
  Hrh1 (125358137): histamine H1 receptor [K04149]
  Hrh2 (125342143): histamine H2 receptor isoform X1 [K04150]
  Hrh3 (125352425): LOW QUALITY PROTEIN: histamine H3 receptor [K04151]
  Htr1f (125351249): 5-hydroxytryptamine receptor 1F [K04153]
  Htr1d (125354702): 5-hydroxytryptamine receptor 1D [K04153]
  Htr1b (125357631): 5-hydroxytryptamine receptor 1B [K04153]
  Htr1e (125357687): 5-hydroxytryptamine receptor 1E [K04153]
  Htr1a (125367728): 5-hydroxytryptamine receptor 1A [K04153]
  Htr2c (125343458): 5-hydroxytryptamine receptor 2C [K04157]
  Htr2a (125348270): 5-hydroxytryptamine receptor 2A [K04157]
  Htr2b (125350210): 5-hydroxytryptamine receptor 2B isoform X1 [K04157]
  Htr4 (125340179): 5-hydroxytryptamine receptor 4 [K04160]
  125344378: 5-hydroxytryptamine receptor 5B-like [K04161]
  Htr5a (125345719): 5-hydroxytryptamine receptor 5A [K04161]
  125349362: 5-hydroxytryptamine receptor 5B-like [K04161]
  125351115: 5-hydroxytryptamine receptor 5B-like [K04161]
  125357900: 5-hydroxytryptamine receptor 5B-like [K04161]
  125364517: LOW QUALITY PROTEIN: 5-hydroxytryptamine receptor 5B-like [K04161]
  125367572: LOW QUALITY PROTEIN: 5-hydroxytryptamine receptor 5B-like [K04161]
  125368373: 5-hydroxytryptamine receptor 5B-like [K04161]
  Htr6 (125354231): 5-hydroxytryptamine receptor 6 [K04162]
  Htr7 (125346289): 5-hydroxytryptamine receptor 7 isoform X1 [K04163]
  Mc3r (125352418): melanocortin receptor 3 [K04201]
  Mc4r (125364033): melanocortin receptor 4 [K04202]
  Oprd1 (125354254): delta-type opioid receptor [K04213]
  Oprk1 (125360667): kappa-type opioid receptor [K04214]
  Oprm1 (125357427): mu-type opioid receptor isoform X1 [K04215]
  Oprl1 (125352429): nociceptin receptor isoform X1 [K04216]
  Tacr1 (125356878): substance-P receptor [K04222]
  Tacr2 (125346407): substance-K receptor [K04223]
  Tacr3 (125341623): neuromedin-K receptor [K04224]
  Adora1 (125359648): adenosine receptor A1 [K04265]
  Adora2a (125349407): adenosine receptor A2a [K04266]
  Adora2b (125366199): adenosine receptor A2b [K04267]
  P2ry2 (125362027): P2Y purinoceptor 2 [K04269]
  P2ry1 (125351352): P2Y purinoceptor 1 [K04270]
  P2ry4 (125343075): P2Y purinoceptor 4 [K04271]
  P2ry6 (125361643): P2Y purinoceptor 6 [K04272]
  125342549: P2Y purinoceptor 12 isoform X1 [K04298]
  125342551: P2Y purinoceptor 14-like isoform X1 [K04299]
  Prkaca (125348811): cAMP-dependent protein kinase catalytic subunit alpha [K04345; EC 2.7.11.11]
  Prkacb (125355340): LOW QUALITY PROTEIN: cAMP-dependent protein kinase catalytic subunit beta [K04345; EC 2.7.11.11]
  Gng12 (125355284): guanine nucleotide-binding protein G(I)/G(S)/G(O) subunit gamma-12 [K04347]
  Gnao1 (125358438): guanine nucleotide-binding protein G(o) subunit alpha isoform X1 [K04534]
  125354342: LOW QUALITY PROTEIN: guanine nucleotide-binding protein G(I)/G(S)/G(T) subunit beta-1-like [K04536]
  Gnb1 (125354476): guanine nucleotide-binding protein G(I)/G(S)/G(T) subunit beta-1 [K04536]
  Gnb2 (125367713): guanine nucleotide-binding protein G(I)/G(S)/G(T) subunit beta-2 [K04537]
  Gnb4 (125351951): guanine nucleotide-binding protein subunit beta-4 [K04538]
  Gnb5 (125340508): guanine nucleotide-binding protein subunit beta-5 [K04539]
  Gng3 (125362753): guanine nucleotide-binding protein G(I)/G(S)/G(O) subunit gamma-3 [K04540]
  Gng4 (125367180): guanine nucleotide-binding protein G(I)/G(S)/G(O) subunit gamma-4 [K04541]
  Gng5 (125355344): guanine nucleotide-binding protein G(I)/G(S)/G(O) subunit gamma-5 [K04542]
  125365739: guanine nucleotide-binding protein G(I)/G(S)/G(O) subunit gamma-5-like [K04542]
  Gng7 (125348661): guanine nucleotide-binding protein G(I)/G(S)/G(O) subunit gamma-7 [K04543]
  Gng8 (125338821): guanine nucleotide-binding protein G(I)/G(S)/G(O) subunit gamma-8 [K04544]
  Gng10 (125346482): guanine nucleotide-binding protein G(I)/G(S)/G(O) subunit gamma-10 [K04545]
  125347860: guanine nucleotide-binding protein G(I)/G(S)/G(O) subunit gamma-10 [K04545]
  125364853: guanine nucleotide-binding protein G(I)/G(S)/G(O) subunit gamma-10 [K04545]
  125365699: guanine nucleotide-binding protein G(I)/G(S)/G(O) subunit gamma-10 [K04545]
  125366881: guanine nucleotide-binding protein G(I)/G(S)/G(O) subunit gamma-10 [K04545]
  Gng11 (125347011): guanine nucleotide-binding protein G(I)/G(S)/G(O) subunit gamma-11 [K04546]
  Gng13 (125340963): guanine nucleotide-binding protein G(I)/G(S)/G(O) subunit gamma-13 [K04547]
  Gngt1 (125345835): guanine nucleotide-binding protein G(T) subunit gamma-T1 [K04548]
  Gngt2 (125365469): guanine nucleotide-binding protein G(I)/G(S)/G(O) subunit gamma-T2 [K04549]
  Grm1 (125357375): metabotropic glutamate receptor 1 isoform X1 [K04603]
  Grm5 (125361415): metabotropic glutamate receptor 5 isoform X1 [K04604]
  Grm2 (125342388): metabotropic glutamate receptor 2 [K04605]
  Grm3 (125345825): metabotropic glutamate receptor 3 [K04606]
  Grm4 (125352686): metabotropic glutamate receptor 4 isoform X1 [K04607]
  Grm6 (125341810): metabotropic glutamate receptor 6 [K04608]
  Grm7 (125358771): metabotropic glutamate receptor 7 isoform X1 [K04609]
  Grm8 (125347095): metabotropic glutamate receptor 8 isoform X1 [K04610]
  Gabbr2 (125345678): gamma-aminobutyric acid type B receptor subunit 2 [K04615]
  Gabbr1 (125352841): gamma-aminobutyric acid type B receptor subunit 1 isoform X1 [K04615]
  Gnai2 (125342659): guanine nucleotide-binding protein G(i) subunit alpha-2 [K04630]
  Gnai1 (125346949): guanine nucleotide-binding protein G(i) subunit alpha-1 [K04630]
  Gnai3 (125363844): guanine nucleotide-binding protein G(i) subunit alpha-3 [K04630]
  125352423: neuroendocrine secretory protein 55-like [K04632]
  125353923: guanine nucleotide-binding protein G(s) subunit alpha isoforms XLas isoform X1 [K04632]
  Gnal (125364003): guanine nucleotide-binding protein G(olf) subunit alpha [K04633]
  Gnaq (125340416): guanine nucleotide-binding protein G(q) subunit alpha [K04634]
  Gna11 (125348648): guanine nucleotide-binding protein subunit alpha-11 [K04635]
  125368240: neuronal acetylcholine receptor subunit alpha-3-like [K04805]
  Chrna3 (125368466): neuronal acetylcholine receptor subunit alpha-3 isoform X1 [K04805]
  125353959: neuronal acetylcholine receptor subunit alpha-4-like isoform X1 [K04806]
  125353963: neuronal acetylcholine receptor subunit alpha-4-like [K04806]
  Chrna6 (125339467): neuronal acetylcholine receptor subunit alpha-6 isoform X1 [K04808]
  Chrna7 (125368385): neuronal acetylcholine receptor subunit alpha-7 [K04809]
  Chrnb2 (125360249): neuronal acetylcholine receptor subunit beta-2 [K04813]
  Chrnb4 (125368242): LOW QUALITY PROTEIN: neuronal acetylcholine receptor subunit beta-4 [K04815]
  Htr3b (125347798): 5-hydroxytryptamine receptor 3B [K04819]
  Htr3a (125348044): 5-hydroxytryptamine receptor 3A [K04819]
  Slc6a1 (125358136): sodium- and chloride-dependent GABA transporter 1 [K05034]
  Slc6a2 (125358440): sodium-dependent noradrenaline transporter [K05035]
  Slc6a3 (125367624): sodium-dependent dopamine transporter [K05036]
  Slc6a4 (125365908): sodium-dependent serotonin transporter [K05037]
  Slc6a9 (125355048): sodium- and chloride-dependent glycine transporter 1 [K05038]
  Slc6a5 (125361465): sodium- and chloride-dependent glycine transporter 2 [K05038]
  Slc6a11 (125358135): sodium- and chloride-dependent GABA transporter 3 [K05044]
  Slc6a13 (125342890): LOW QUALITY PROTEIN: sodium- and chloride-dependent GABA transporter 2 [K05046]
  Gabra6 (125341910): gamma-aminobutyric acid receptor subunit alpha-6 isoform X1 [K05175]
  Gabra1 (125342115): gamma-aminobutyric acid receptor subunit alpha-1 [K05175]
  Gabra3 (125343515): gamma-aminobutyric acid receptor subunit alpha-3 [K05175]
  Gabra4 (125364802): gamma-aminobutyric acid receptor subunit alpha-4 isoform X1 [K05175]
  Gabra2 (125364831): gamma-aminobutyric acid receptor subunit alpha-2 isoform X1 [K05175]
  Gabra5 (125368217): gamma-aminobutyric acid receptor subunit alpha-5 [K05175]
  Gabrb2 (125341862): gamma-aminobutyric acid receptor subunit beta-2 [K05181]
  Gabrb1 (125364759): gamma-aminobutyric acid receptor subunit beta-1 [K05181]
  Gabrb3 (125368372): gamma-aminobutyric acid receptor subunit beta-3 isoform X1 [K05181]
  Gabrd (125354208): LOW QUALITY PROTEIN: gamma-aminobutyric acid receptor subunit delta [K05184]
  Gabre (125343882): gamma-aminobutyric acid receptor subunit epsilon [K05185]
  Gabrg2 (125341850): gamma-aminobutyric acid receptor subunit gamma-2 isoform X1 [K05186]
  Gabrg1 (125364574): gamma-aminobutyric acid receptor subunit gamma-1 [K05186]
  Gabrg3 (125368301): gamma-aminobutyric acid receptor subunit gamma-3 [K05186]
  Gabrp (125341914): gamma-aminobutyric acid receptor subunit pi [K05189]
  Gabrr3 (125351251): gamma-aminobutyric acid receptor subunit rho-3 [K05190]
  Gabrr2 (125357137): gamma-aminobutyric acid receptor subunit rho-2 [K05190]
  Gabrr1 (125357660): gamma-aminobutyric acid receptor subunit rho-1 isoform X1 [K05190]
  Gabrq (125343663): gamma-aminobutyric acid receptor subunit theta isoform X1 [K05192]
  Glra1 (125342127): LOW QUALITY PROTEIN: glycine receptor subunit alpha-1 [K05193]
  Glra3 (125339445): glycine receptor subunit alpha-3 isoform X1 [K05195]
  Glrb (125364821): glycine receptor subunit beta [K05196]
  Gria1 (125342068): glutamate receptor 1 isoform X1 [K05197]
  Gria2 (125364392): glutamate receptor 2 isoform X1 [K05198]
  Gria3 (125343874): glutamate receptor 3 isoform X1 [K05199]
  Gria4 (125349535): glutamate receptor 4 isoform X1 [K05200]
  Grik1 (125351521): glutamate receptor ionotropic, kainate 1 isoform X1 [K05201]
  Grik2 (125357099): glutamate receptor ionotropic, kainate 2 isoform X1 [K05202]
  Grik3 (125354929): glutamate receptor ionotropic, kainate 3 [K05203]
  Grik4 (125349666): glutamate receptor ionotropic, kainate 4 [K05204]
  Grik5 (125338572): LOW QUALITY PROTEIN: glutamate receptor ionotropic, kainate 5 [K05205]
  Grin1 (125356476): glutamate receptor ionotropic, NMDA 1 isoform X1 [K05208]
  Grin2a (125340649): glutamate receptor ionotropic, NMDA 2A [K05209]
  Grin2b (125342738): glutamate receptor ionotropic, NMDA 2B [K05210]
  Grin2c (125366085): glutamate receptor ionotropic, NMDA 2C [K05211]
  Grin2d (125338675): glutamate receptor ionotropic, NMDA 2D [K05212]
  Grin3a (125346104): glutamate receptor ionotropic, NMDA 3A [K05213]
  Grin3b (125348522): glutamate receptor ionotropic, NMDA 3B [K05214]
  P2rx1 (125365499): P2X purinoceptor 1 [K05215]
  P2rx2 (125347991): P2X purinoceptor 2 isoform X1 [K05216]
  P2rx3 (125362758): P2X purinoceptor 3 isoform X1 [K05217]
  P2rx4 (125349144): P2X purinoceptor 4 [K05218]
  P2rx5 (125365487): P2X purinoceptor 5 [K05219]
  P2rx6 (125349349): P2X purinoceptor 6 isoform X1 [K05221]
  Pomc (125356932): proopiomelanocortin [K05228]
  Agrp (125358294): agouti related protein [K05231]
  Tac1 (125345843): tachykinin 1 [K05239]
  Tac3 (125354330): tachykinin 3 [K05240]
  Tac4 (125366256): tachykinin 4 [K05241]
  Slc1a1 (125358744): excitatory amino acid transporter 3 [K05612]
  Slc1a2 (125361368): excitatory amino acid transporter 2 [K05613]
  Slc1a3 (125367605): excitatory amino acid transporter 1 isoform X1 [K05614]
  Slc1a6 (125348865): excitatory amino acid transporter 4 isoform X1 [K05617]
  Slc1a7 (125354301): excitatory amino acid transporter 5 [K05618]
  Drd5 (125364794): D(1B) dopamine receptor [K05840]
  Plcb2 (125340765): 1-phosphatidylinositol 4,5-bisphosphate phosphodiesterase beta-2 isoform X1 [K05858; EC 3.1.4.11]
  Plcb4 (125353265): 1-phosphatidylinositol 4,5-bisphosphate phosphodiesterase beta-4 isoform X1 [K05858; EC 3.1.4.11]
  Plcb1 (125353267): 1-phosphatidylinositol 4,5-bisphosphate phosphodiesterase beta-1 isoform X1 [K05858; EC 3.1.4.11]
  Plcb3 (125362680): 1-phosphatidylinositol 4,5-bisphosphate phosphodiesterase beta-3 isoform X1 [K05858; EC 3.1.4.11]
  Gng2 (125362976): guanine nucleotide-binding protein G(I)/G(S)/G(O) subunit gamma-2 [K07826]
  Adcy1 (125345732): adenylate cyclase type 1 [K08041; EC 4.6.1.1]
  Adcy2 (125367715): adenylate cyclase type 2 [K08042; EC 4.6.1.1]
  Adcy3 (125356676): adenylate cyclase type 3 isoform X1 [K08043; EC 4.6.1.1]
  125345042: adenylate cyclase 4 [K08044; EC 4.6.1.1]
  Adcy4 (125363469): LOW QUALITY PROTEIN: adenylate cyclase type 4 [K08044; EC 4.6.1.1]
  Adcy5 (125351778): adenylate cyclase type 5 [K08045; EC 4.6.1.1]
  Adcy6 (125365347): adenylate cyclase type 6 isoform X1 [K08046; EC 4.6.1.1]
  Adcy7 (125358478): adenylate cyclase type 7 isoform X1 [K08047; EC 4.6.1.1]
  Adcy8 (125360503): adenylate cyclase type 8 isoform X1 [K08048; EC 4.6.1.1]
  Adcy9 (125340976): adenylate cyclase type 9 isoform X1 [K08049; EC 4.6.1.1]
  Slc18a1 (125339504): chromaffin granule amine transporter [K08155]
  Slc18a2 (125346013): synaptic vesicular amine transporter [K08155]
  125342553: P2Y purinoceptor 13-like [K08388]
  Slc17a7 (125338617): vesicular glutamate transporter 1 isoform X1 [K12302]
  Slc17a8 (125359659): vesicular glutamate transporter 3 isoform X1 [K12302]
  Slc17a6 (125361405): vesicular glutamate transporter 2 isoform X1 [K12302]
  Slc5a7 (125356839): solute carrier family 5 (high affinity choline transporter), member 7 [K14387]
  Slc18a3 (125345044): vesicular acetylcholine transporter [K14636]
  Slc32a1 (125352370): vesicular inhibitory amino acid transporter [K15015]
  Pdyn (125353718): proenkephalin B (prodynorphin) [K15840]
  Prkcb (125340531): protein kinase C beta type isoform X1 [K19662; EC 2.7.11.13]
  Prkcg (125338673): protein kinase C gamma type [K19663; EC 2.7.11.13]
  Ogfr (125344924): LOW QUALITY PROTEIN: opioid growth factor receptor [K27951]
  Ogfrl1 (125357170): opioid growth factor receptor-like protein 1 isoform X1 [K27951]
